AGORA2 Paeniclostridium sordellii JGS6961, a genome-scale metabolic model of Paeniclostridium sordellii JGS6961: subsystems with one or two reactions
Reactions are grouped by the subsystem they have in other AGORA2 strains.

Benzoate degradation
1. 3-oxoadipyl-CoA thiolase, EC 2.3.1.174
   Coenzyme A + 3-Oxoadipyl-CoA → Acetyl-CoA + Succinyl-CoA  (cytoplasm)

Tyrosine metabolism
1. 5 carboxy 2 oxohept 3 enedioate decarboxylation, EC 4.1.1.68
   5-Carboxy-2-oxohept-3-enedioate + proton → 2-Hydroxyhepta-2-4-dienedioate + Carbon dioxide  (cytoplasm)
   Genes: Paeniclostridium_sordellii_JGS6961__.RAST.CDS.765
2. Tyrosine Transaminase, EC 2.6.1.1, 2.6.1.5, 2.6.1.57, 2.6.1.9
   2-Oxoglutarate + L-tyrosine ⇌ 3-(4-hydroxyphenyl)pyruvate + L-glutamate  (cytoplasm)
   Genes: Paeniclostridium_sordellii_JGS6961__.RAST.CDS.1911 or Paeniclostridium_sordellii_JGS6961__.RAST.CDS.1424 or Paeniclostridium_sordellii_JGS6961__.RAST.CDS.1728 or Paeniclostridium_sordellii_JGS6961__.RAST.CDS.2951 or Paeniclostridium_sordellii_JGS6961__.RAST.CDS.2913 or Paeniclostridium_sordellii_JGS6961__.RAST.CDS.3364 or Paeniclostridium_sordellii_JGS6961__.RAST.CDS.2427 or Paeniclostridium_sordellii_JGS6961__.RAST.CDS.2176 or Paeniclostridium_sordellii_JGS6961__.RAST.CDS.2690 or Paeniclostridium_sordellii_JGS6961__.RAST.CDS.2690

Pentose and glucuronate interconversions
1. L-arabinitol:NADP oxidoreductase, EC 1.1.1.21
   L-arabinitol + Nicotinamide adenine dinucleotide phosphate ⇌ L-arabinose + proton + Nicotinamide adenine dinucleotide phosphate - reduced  (cytoplasm)
   Genes: Paeniclostridium_sordellii_JGS6961__.RAST.CDS.2318

Tryptophan metabolism
1. Acetyl Coenzyme A C-Acetyltransferase, EC 2.3.1.9
   2 Acetyl-CoA ⇌ Acetoacetyl-CoA + Coenzyme A  (cytoplasm)
2. Tryptophanase (L-tryptophan) irreversible
   Water + L-tryptophan → Indole + Ammonium + Pyruvate  (cytoplasm)
   Genes: Paeniclostridium_sordellii_JGS6961__.RAST.CDS.139

Fatty acid oxidation
1. Acetyl Coenzyme A Acp Transacylase, EC 2.3.1.38
   acyl carrier protein + Acetyl-CoA ⇌ Acetyl-ACP + Coenzyme A  (cytoplasm)
   Genes: Paeniclostridium_sordellii_JGS6961__.RAST.CDS.2613 and Paeniclostridium_sordellii_JGS6961__.RAST.CDS.2618
2. Malonyl Coenzyme A-Acp Transacylase, EC 2.3.1.85
   acyl carrier protein + Malonyl-CoA ⇌ Coenzyme A + Malonyl-[acyl-carrier protein]  (cytoplasm)
   Genes: Paeniclostridium_sordellii_JGS6961__.RAST.CDS.2615

Glutathione metabolism
1. Alanyl Aminopeptidase (Cys-Gly), EC 3.4.11.1, 3.4.11.2, 3.4.11.23, 3.4.13.-, 3.4.13.18
   L-cysteinylglycine + Water → L-cysteine + Glycine  (cytoplasm)
   Genes: Paeniclostridium_sordellii_JGS6961__.RAST.CDS.618 or Paeniclostridium_sordellii_JGS6961__.RAST.CDS.2073 or Paeniclostridium_sordellii_JGS6961__.RAST.CDS.2218 or Paeniclostridium_sordellii_JGS6961__.RAST.CDS.1452 or Paeniclostridium_sordellii_JGS6961__.RAST.CDS.2666 or Paeniclostridium_sordellii_JGS6961__.RAST.CDS.3026 or Paeniclostridium_sordellii_JGS6961__.RAST.CDS.1204
2. Gamma-glutamyltransferase, EC 2.3.2.2
   L-cysteinylglycine + L-glutamate → Reduced glutathione + Water  (cytoplasm)

Sulfur metabolism
1. Sulfite reductase (ferredoxin), EC 1.8.7.1
   3 Oxidized ferredoxin + 3 Water + Hydrogen sulfide ⇌ 3 Reduced ferredoxin + 2 proton + Sulfite  (cytoplasm)
   Genes: Paeniclostridium_sordellii_JGS6961__.RAST.CDS.1529
2. Thioredoxin reductase (EC 1.8.1.9)
   proton + Nicotinamide adenine dinucleotide phosphate - reduced + Oxidized thioredoxin ⇌ Nicotinamide adenine dinucleotide phosphate + Reduced thioredoxin  (cytoplasm)
   Genes: Paeniclostridium_sordellii_JGS6961__.RAST.CDS.2944 or Paeniclostridium_sordellii_JGS6961__.RAST.CDS.1806 or Paeniclostridium_sordellii_JGS6961__.RAST.CDS.2718

tRNA Charging
1. glutamyl-tRNA reductase, EC 1.2.1.70
   L-Glutamyl-tRNA(Glu) + proton + Nicotinamide adenine dinucleotide phosphate - reduced → L-Glutamate 1-semialdehyde + Nicotinamide adenine dinucleotide phosphate + tRNA (Glu)  (cytoplasm)
   Genes: Paeniclostridium_sordellii_JGS6961__.RAST.CDS.2038
2. Glutamyl-tRNA synthetase, EC 6.1.1.17
   ATP + L-glutamate + tRNA (Glu) → AMP + L-Glutamyl-tRNA(Glu) + Diphosphate  (cytoplasm)
   Genes: Paeniclostridium_sordellii_JGS6961__.RAST.CDS.2106

Tetrahydrobiopterin metabolism
1. GTP Cyclohydrolase I, EC 3.5.4.16
   GTP + Water → 7,8-dihydroneopterin 3-triphosphate(4-) + Formate + proton  (cytoplasm)
   Genes: Paeniclostridium_sordellii_JGS6961__.RAST.CDS.695

Miscellaneous
1. Carboxylic Acid Dissociation, EC 4.2.1.1
   Carbon dioxide + Water ⇌ proton + Bicarbonate  (cytoplasm)
   Genes: Paeniclostridium_sordellii_JGS6961__.RAST.CDS.3212

Naphthalene degradation
1. Spore photoproduct lyase (EC 4.1.99.-)
   2-Methylnaphthalene + Fumarate → Naphthyl-2-methyl-succinic acid  (cytoplasm)
   Genes: Paeniclostridium_sordellii_JGS6961__.RAST.CDS.406

Unassigned
1. Oxaloacetate Decarboxylase, EC 1.1.1.38, 1.1.1.40, 4.1.1.-, 4.1.1.3
   proton + Oxaloacetate → Carbon dioxide + Pyruvate  (cytoplasm)
   Genes: Paeniclostridium_sordellii_JGS6961__.RAST.CDS.1816 or Paeniclostridium_sordellii_JGS6961__.RAST.CDS.1813 or Paeniclostridium_sordellii_JGS6961__.RAST.CDS.650
2. ATP:(R)-Glycerate 3-Phosphotransferase Ec:2.7.1.31
   ATP + D-glycerate → 3-Phospho-D-glycerate + ADP + proton  (cytoplasm)
   Genes: Paeniclostridium_sordellii_JGS6961__.RAST.CDS.1542

Oxidative phosphorylation
1. Inorganic Diphosphatase, EC 3.6.1.1
   Water + Diphosphate → proton + 2 hydrogenphosphate  (cytoplasm)
   Genes: Paeniclostridium_sordellii_JGS6961__.RAST.CDS.2962

Lipoate metabolism
1. RE1944, EC 2.3.1.65
   ATP + Lipoate ⇌ lipoyl-AMP(1-) + Diphosphate  (cytoplasm)
   Genes: Paeniclostridium_sordellii_JGS6961__.RAST.CDS.3052

Biosynthesis of siderophore group nonribosomal peptides
1. Isochorismate pyruvate-lyase (salicylate-forming), EC 4.1.99.-
   Isochorismate → Pyruvate + Salicylic acid, o-Hydroxybenzoic acid  (cytoplasm)
   Genes: Paeniclostridium_sordellii_JGS6961__.RAST.CDS.406

Selenoamino acid metabolism
1. Selenophosphate Synthase, EC 2.7.9.3
   ATP + Water + Selenide → AMP + hydrogenphosphate + Selenophosphate  (cytoplasm)
   Genes: Paeniclostridium_sordellii_JGS6961__.RAST.CDS.2369

ROS detoxification
1. Superoxide Dismutase, EC 1.15.1.1
   2 proton + 2 superoxide → Hydrogen peroxide + O2  (cytoplasm)
   Genes: Paeniclostridium_sordellii_JGS6961__.RAST.CDS.1607 or Paeniclostridium_sordellii_JGS6961__.RAST.CDS.1581
2. hydrogen peroxide reductase (thioredoxin), EC 1.11.1.7
   Hydrogen peroxide + Reduced thioredoxin → 2 Water + Oxidized thioredoxin  (cytoplasm)
   Genes: Paeniclostridium_sordellii_JGS6961__.RAST.CDS.1807 or Paeniclostridium_sordellii_JGS6961__.RAST.CDS.2719 or Paeniclostridium_sordellii_JGS6961__.RAST.CDS.2943

Nucleotide sugar metabolism
1. DTDPglucose 4, 6-Dehydratase, EC 4.2.1.46
   dTDP-glucose(2-) → dTDP-4-dehydro-6-deoxy-alpha-D-glucose(2-) + Water  (cytoplasm)
   Genes: Paeniclostridium_sordellii_JGS6961__.RAST.CDS.2031 or Paeniclostridium_sordellii_JGS6961__.RAST.CDS.2744 or Paeniclostridium_sordellii_JGS6961__.RAST.CDS.2116 or Paeniclostridium_sordellii_JGS6961__.RAST.CDS.2132 or Paeniclostridium_sordellii_JGS6961__.RAST.CDS.2466

Others
1. Peptide-methionine thioredoxin-disulfide S-oxidoreductase
   Water + Peptide-L-methionine + Oxidized thioredoxin ⇌ Peptide-L-methionine (R)-S-oxide + Reduced thioredoxin  (cytoplasm)
   Genes: Paeniclostridium_sordellii_JGS6961__.RAST.CDS.3220